L-lysine biosynthesis via DAP pathway in Limimaricola soesokkakensis

Class: Amino-acid biosynthesis. Proteins placed by automatic annotation (unreviewed entries).

Sub-pathway: (S)-tetrahydrodipicolinate from L-aspartate
Step 1 of 4: aspartate kinase (EC 2.7.2.4). Genes: CLV79_10394 (A0A1X6YCS3)
  L-aspartate + ATP = 4-phospho-L-aspartate + ADP [RHEA:23776]
Step 2 of 4: aspartate-semialdehyde dehydrogenase (EC 1.2.1.11). Genes: asd (CLV79_101297, A0A1X6YLC0)
  L-aspartate 4-semialdehyde + phosphate + NADP(+) = 4-phospho-L-aspartate + NADPH + H(+) [RHEA:24284]
Step 3 of 4: 4-hydroxy-tetrahydrodipicolinate synthase (EC 4.3.3.7). Genes: dapA (CLV79_10146, A0A1X6YQY0)
  L-aspartate 4-semialdehyde + pyruvate = (2S,4S)-4-hydroxy-2,3,4,5-tetrahydrodipicolinate + H2O + H(+) [RHEA:34171]
Step 4 of 4: 4-hydroxy-tetrahydrodipicolinate reductase (EC 1.17.1.8). Genes: dapB (CLV79_101402, A0A1X6YJD0)
  (S)-2,3,4,5-tetrahydrodipicolinate + NAD(+) + H2O = (2S,4S)-4-hydroxy-2,3,4,5-tetrahydrodipicolinate + NADH + H(+) [RHEA:35323]
  (S)-2,3,4,5-tetrahydrodipicolinate + NADP(+) + H2O = (2S,4S)-4-hydroxy-2,3,4,5-tetrahydrodipicolinate + NADPH + H(+) [RHEA:35331]

Sub-pathway: LL-2,6-diaminopimelate from (S)-tetrahydrodipicolinate (succinylase route)
Step 1 of 3: 2,3,4,5-tetrahydropyridine-2,6-dicarboxylate N-succinyltransferase (EC 2.3.1.117). Genes: dapD (CLV79_101322, A0A1X6YL04)
  (S)-2,3,4,5-tetrahydrodipicolinate + succinyl-CoA + H2O = (S)-2-succinylamino-6-oxoheptanedioate + CoA [RHEA:17325]
Step 3 of 3: succinyl-diaminopimelate desuccinylase (EC 3.5.1.18). Genes: dapE (CLV79_101318, A0A1X6YL60)
  N-succinyl-(2S,6S)-2,6-diaminopimelate + H2O = (2S,6S)-2,6-diaminopimelate + succinate [RHEA:22608]

Sub-pathway: DL-2,6-diaminopimelate from LL-2,6-diaminopimelate
Step 1 of 1: diaminopimelate epimerase (EC 5.1.1.7). Genes: dapF (CLV79_101112, A0A1X6YPU2)
  (2S,6S)-2,6-diaminopimelate = meso-2,6-diaminopimelate [RHEA:15393]

Sub-pathway: L-lysine from DL-2,6-diaminopimelate
Step 1 of 1: diaminopimelate decarboxylase (EC 4.1.1.20). Genes: lysA (CLV79_10466, A0A1X6Z7S4)
  meso-2,6-diaminopimelate + H(+) = L-lysine + CO2 [RHEA:15101]
